# Lipid metabolism > lipid degradation > triacylglycerol lipase activities > monoacylglycerol lipase

Organism: Panicum hallii
Source: MapMan bin assignment (PLAZA 5.0)

Genes assigned to this bin (10):
Pahal.3G312000, Pahal.8G001450, Pahal.2G412500, Pahal.8G001400, Pahal.5G201100, Pahal.5G388700, Pahal.5G099000, Pahal.9G348100, Pahal.5G099300, Pahal.3G311800

Identifier: 5.7.1.1
Parent bin: Lipid metabolism > lipid degradation > triacylglycerol lipase activities
